Path2Models BMID000000141965: Steroid biosynthesis
Organism: Acidiphilium cryptum (strain JF-5)
3 reactions and 2 genes.
The model assigns no subsystems; reactions are grouped by the KEGG pathway of their KEGG reaction, so a group may be only a fragment of its pathway. Arrows are two-way because the pipeline did not curate directions.

reaction | equation | compartment | EC | gene rule | PMID
MNXR59177_i: farnesyl-diphosphate:farnesyl-diphosphate farnesyltransferase | 2 Farnesyl diphosphate ⇌ diphosphate(3-) + presqualene diphosphate | intracellular | 2.5.1.-, 2.5.1.103, 2.5.1.21, 2.5.1.96 | MetaCyc_GHET_121_MONOMER or MetaCyc_GHET_122_MONOMER | -
MNXR8602_i: presqualene-diphosphate diphosphate-lyase (reducing, squalene-forming) | H(+) + presqualene diphosphate + NADPH ⇌ diphosphate(3-) + squalene + NADP(+) | intracellular | 1.3.1.-, 1.3.1.96, 2.5.1.21 | MetaCyc_GHET_121_MONOMER or MetaCyc_GHET_122_MONOMER | -
MNXR4898_i: squalene,NADPH:oxygen oxidoreductase (2,3-epoxidizing) | H(+) + squalene + dioxygen + NADPH ⇌ (S)-2,3-epoxysqualene + H2O + NADP(+) | intracellular | 1.14.13.132, 1.14.99.7 | - | -